Pyridoxal 5'-phosphate biosynthesis in Streptomyces typhae

Class: Cofactor biosynthesis. Proteins placed by automatic annotation (unreviewed entries).

Member: pyridoxal 5'-phosphate synthase (glutamine hydrolyzing) (EC 4.3.3.6). Genes: pdxS (GPA10_22885, A0A6L6X180)
  aldehydo-D-ribose 5-phosphate + D-glyceraldehyde 3-phosphate + L-glutamine = pyridoxal 5'-phosphate + L-glutamate + phosphate + 3 H2O + H(+) [RHEA:31507]
Member: pyridoxal 5'-phosphate synthase (glutamine hydrolyzing) (EC 4.3.3.6); glutaminase (EC 3.5.1.2). Genes: pdxT (GPA10_22880, A0A6L6X192)
  aldehydo-D-ribose 5-phosphate + D-glyceraldehyde 3-phosphate + L-glutamine = pyridoxal 5'-phosphate + L-glutamate + phosphate + 3 H2O + H(+) [RHEA:31507]
  L-glutamine + H2O = L-glutamate + NH4(+) [RHEA:15889]
